Organism: Sphingobacterium corticibacterium. Proteins placed by automatic annotation (unreviewed entries).

Member: phosphatidylglycerol--prolipoprotein diacylglyceryl transferase (EC 2.5.1.145). Genes: lgt (EWE74_06455, A0A4V2DCR8)
  L-cysteinyl-[prolipoprotein] + a 1,2-diacyl-sn-glycero-3-phospho-(1'-sn-glycerol) = an S-1,2-diacyl-sn-glyceryl-L-cysteinyl-[prolipoprotein] + sn-glycerol 1-phosphate + H(+) [RHEA:56712]

Pathway: lipoprotein biosynthesis (diacylglyceryl transfer) (protein modification) in Sphingobacterium corticibacterium.
